Viral life cycle - HIV-1 - Pseudomonas quebecensis
KEGG pathway pqe03250
Organism: Pseudomonas quebecensis (Prokaryotes > Bacteria > other Gammaproteobacteria > Pseudomonas)
Genes are placed on KEGG's reference pathway by orthology. The organism may not use every step.
Only part of this genome's gene assignments is listed here.
Class: Genetic Information Processing > Information processing in viruses

Genes:
  OSC50_06380: peptidylprolyl isomerase [K03767; EC 5.2.1.8]
